Phaseic acid biosynthesis

Organism: Ficus carica
Source: Plant Reactome R-FCR-1119609; GO: phaseic acid biosynthetic process (GO:0010379)

Inferred computationally, by protein orthology, from the curated rice pathway; names of forms and residue numbers follow that pathway's proteins.

Part of: Secondary metabolism

Steps:

(1) (+)-abscisic acid 8'-hydroxylase
Reaction: ABA + NADPH + H+ + O2 → 8'-hydroxyabscisate + NADP+ + H2O
Takes place in: cytosol
Enzyme or catalyst: FCD_00027320, (+)-abscisic acid 8'-hydroxylase activity (EC 1.14.14.137)
Where:
  ABA = (+)-abscisate

Members (1): FCD_00027320